# RNA degradation - Borrelia tanukii
KEGG pathway batn03018
Organism: Borrelia tanukii (Prokaryotes > Bacteria > Spirochaetota > Borreliella)
Derived from the reference map by orthology, which does not show that the pathway is active here.
Only part of this genome's gene assignments is listed here.
Class: Genetic Information Processing > Folding, sorting and degradation

Genes:
- QIA26_04180: ATP-dependent 6-phosphofructokinase [K00850; EC 2.7.1.11]
- eno (QIA26_02170): enolase 1/2/3 [K01689; EC 4.2.1.11]
- rho (QIA26_01655): transcription termination factor Rho [K03628]
- groL (QIA26_03785): chaperonin GroEL [K04077; EC 5.6.1.7]
- rny (QIA26_03035): ribonucrease Y [K18682; EC 3.1.-.-]
